# Protein translocation > plasmodesmata intercellular trafficking > plasmodesmal protein *(PDLP)

Organism: Solanum tuberosum
Source: MapMan bin assignment (Mercator4 v7, UniTato)

Genes assigned to this bin (7):
- Soltu.DM.01G031680
- Soltu.DM.06G034140
- Soltu.DM.04G003330
- Soltu.DM.05G020970
- Soltu.DM.09G027370
- Soltu.DM.11G002600
- Soltu.DM.03G000740

Identifier: 23.6.3
Parent bin: Protein translocation > plasmodesmata intercellular trafficking
